Aminosugar metabolism in Citrobacter amalonaticus FDAARGOS 166
Subsystem of AGORA2 Citrobacter amalonaticus FDAARGOS 166, a genome-scale metabolic model of Citrobacter amalonaticus FDAARGOS 166, version 2.01. It holds 15 reactions and 14 genes.

reaction | equation | compartment | EC | gene rule | PMID
ACGAMK: N-Acetylglucosamine Kinase | N-acetyl-D-glucosamine + ATP → N-acetyl-D-glucosamine 6-phosphate(2-) + ADP + H+ | cytosol | 2.7.1.59 | - | -
AGDC: N-Acetylglucosamine-6-Phosphate Deacetylase | N-acetyl-D-glucosamine 6-phosphate(2-) + H2O → Acetate + D-Glucosamine 6-phosphate | cytosol | 3.5.1.25 | Citrobacter_amalonaticus_FDAARGOS_166__.RAST.CDS.378 or Citrobacter_amalonaticus_FDAARGOS_166__.RAST.CDS.3203 | -
G6PDA: Glucosamine-6-Phosphate Deaminase | D-Glucosamine 6-phosphate + H2O → D-Fructose 6-phosphate + Ammonium | cytosol | 3.5.99.6 | Citrobacter_amalonaticus_FDAARGOS_166__.RAST.CDS.3204 | -
GF6PTA: Glutamine-Fructose-6-Phosphate Transaminase | D-Fructose 6-phosphate + L-glutamine → D-Glucosamine 6-phosphate + L-glutamate | cytosol | 2.6.1.16 | Citrobacter_amalonaticus_FDAARGOS_166__.RAST.CDS.1720 | -
AMANAPEr: N-acetylmannosamine 6-phosphate epimerase | N-acetyl-D-mannosamine 6-phosphate(2-) ⇌ N-acetyl-D-glucosamine 6-phosphate(2-) | cytosol | 5.1.3.9 | Citrobacter_amalonaticus_FDAARGOS_166__.RAST.CDS.2255 or Citrobacter_amalonaticus_FDAARGOS_166__.RAST.CDS.740 | -
ACNML: N-Acetylneuraminate lyase | N-acetylneuraminate → N-acetyl-D-mannosamine + Pyruvate | cytosol | 4.1.3.3 | Citrobacter_amalonaticus_FDAARGOS_166__.RAST.CDS.2253 | -
AMANK: N-Acetyl-D-Mannosamine Kinase | N-acetyl-D-mannosamine + ATP → N-acetyl-D-mannosamine 6-phosphate(2-) + ADP + H+ | cytosol | 2.7.1.60 | Citrobacter_amalonaticus_FDAARGOS_166__.RAST.CDS.2256 | -
UAG2EMA: UDP-N-acetyl-D-glucosamine 2-epimerase (Hydrolysis) | H2O + UDP-N-acetyl-alpha-D-glucosamine(2-) ⇌ N-acetyl-D-mannosamine + H+ + UDP | cytosol | 3.2.1.183, 5.1.3.14, 5.1.3.7 | Citrobacter_amalonaticus_FDAARGOS_166__.RAST.CDS.1661 | -
HEX10: Hexokinase (D-Glucosamine:ATP) | ATP + D-Glucosamine → ADP + D-Glucosamine 6-phosphate + H+ | cytosol | 2.7.1.1, 2.7.1.8 | - | -
UAGDP: UDP-N-Acetylglucosamine Diphosphorylase | N-Acetyl-D-glucosamine 1-phosphate + H+ + UTP → Diphosphate + UDP-N-acetyl-alpha-D-glucosamine(2-) | cytosol | 2.7.7.23 | Citrobacter_amalonaticus_FDAARGOS_166__.RAST.CDS.1719 and Citrobacter_amalonaticus_FDAARGOS_166__.RAST.CDS.1719 | -
UAG2E: UDP-N-acetylglucosamine 2-epimerase | UDP-N-acetyl-alpha-D-glucosamine(2-) ⇌ UDP-N-acetyl-D-mannosamine | cytosol | 5.1.3.14 | Citrobacter_amalonaticus_FDAARGOS_166__.RAST.CDS.1661 | -
UACMAMO: UDP-N-acetyl-D-mannosamine oxidoreductase | H2O + 2 NAD+ + UDP-N-acetyl-D-mannosamine → 3 H+ + 2 NADH + UDP-N-acetyl-D-mannosaminouronate | cytosol | 1.1.1.336 | Citrobacter_amalonaticus_FDAARGOS_166__.RAST.CDS.1660 | -
UAG4E: UDP-N-Acetylglucosamine 4-Epimerase | UDP-N-acetyl-alpha-D-glucosamine(2-) ⇌ UDP-N-acetyl-D-galactosamine(2-) | cytosol | 5.1.3.7 | Citrobacter_amalonaticus_FDAARGOS_166__.RAST.CDS.3294 or Citrobacter_amalonaticus_FDAARGOS_166__.RAST.CDS.3294 | -
UAGAAT: UDP-N-acetylglucosamine acyltransferase | (R)-3-Hydroxytetradecanoyl-[acyl-carrier protein] + UDP-N-acetyl-alpha-D-glucosamine(2-) ⇌ acyl carrier protein + UDP-3-O-(3-hydroxytetradecanoyl)-N-acetylglucosamine | cytosol | 2.3.1.129 | Citrobacter_amalonaticus_FDAARGOS_166__.RAST.CDS.2808 | -
UAGCVT_r: UDP-N-acetylglucosamine 1-carboxyvinyltransferase (EC 2.5.1.7) | Phosphoenolpyruvate + UDP-N-acetyl-alpha-D-glucosamine(2-) ⇌ phosphate + UDP-N-acetyl-3-O-(1-carboxyvinyl)-D-glucosamine | cytosol | 2.5.1.7 | Citrobacter_amalonaticus_FDAARGOS_166__.RAST.CDS.2283 | -

Genes: Citrobacter_amalonaticus_FDAARGOS_166__.RAST.CDS.2253, Citrobacter_amalonaticus_FDAARGOS_166__.RAST.CDS.378, Citrobacter_amalonaticus_FDAARGOS_166__.RAST.CDS.3203, Citrobacter_amalonaticus_FDAARGOS_166__.RAST.CDS.2255, Citrobacter_amalonaticus_FDAARGOS_166__.RAST.CDS.740, Citrobacter_amalonaticus_FDAARGOS_166__.RAST.CDS.2256, Citrobacter_amalonaticus_FDAARGOS_166__.RAST.CDS.3204, Citrobacter_amalonaticus_FDAARGOS_166__.RAST.CDS.1720, Citrobacter_amalonaticus_FDAARGOS_166__.RAST.CDS.1660, Citrobacter_amalonaticus_FDAARGOS_166__.RAST.CDS.1661, Citrobacter_amalonaticus_FDAARGOS_166__.RAST.CDS.3294, Citrobacter_amalonaticus_FDAARGOS_166__.RAST.CDS.2808, Citrobacter_amalonaticus_FDAARGOS_166__.RAST.CDS.2283, Citrobacter_amalonaticus_FDAARGOS_166__.RAST.CDS.1719